Solute transport > carrier-mediated transport > MFS superfamily > DHA-1 family
Salvia bowleyana, MapMan bin assignment (PLAZA 5.0)

Identifier: 24.2.2.2
Parent bin: Solute transport > carrier-mediated transport > MFS superfamily
Child terms with annotated genes: Solute transport > carrier-mediated transport > MFS superfamily > DHA-1 family > metal chelator transporter (ZIF/TOM) (2); Solute transport > carrier-mediated transport > MFS superfamily > DHA-1 family > metal chelator transporter (TCR) (4); Solute transport > carrier-mediated transport > MFS superfamily > DHA-1 family > phosphate transporter (PHT5) (3)

Solute transport > carrier-mediated transport > MFS superfamily > DHA-1 family > metal chelator transporter (ZIF/TOM) (2):
SalBow1G7329 SalBow6G0270

Solute transport > carrier-mediated transport > MFS superfamily > DHA-1 family > metal chelator transporter (TCR) (4):
- SalBow1G6293
- SalBow6G0980
- SalBow6G4659
- SalBow7G0285

Solute transport > carrier-mediated transport > MFS superfamily > DHA-1 family > phosphate transporter (PHT5) (3):
SalBow1G5700, SalBow6G2137, SalBow7G0574
